1547448.3 (emmamglass/ProbioticsAndWomensHealth): Reactions with no subsystem
Organism: Arachnia rubra
91 reactions and 129 genes.
Identifiers like dtm:BJL86_1899 are KEGG genes, often of other species, which seem to stand in for this genome's matching genes.

reaction | equation | compartment | EC | gene rule | PMID
rxn15833_c: 2-dehydro-L-idonate:NADP+ 5-oxidoreductase | 2-Dehydro-D-galactonate + NADP ⇌ 2,5-diketo-D-gluconate + NADPH + H+ | cytosol | 1.1.1.274 | dtm:BJL86_1899 or ppc:HMPREF9154_1809 or ppc:HMPREF9154_2720 | -
rxn11590_c: Dolichyl-phosphate-D-mannose:protein O-D-mannosyltransferase | Protein serine + Dolichyl phosphate D-mannose ⇌ O-D-Mannosylprotein + H+ + Dolichyl phosphate | cytosol | 2.4.1.109 | mio:AOA12_07445 or ppc:HMPREF9154_0554 | -
rxn31424_c: Geranylgeranyl Reductase | Geranylgeranyl diphosphate + NADPH + 5 H+ ⇌ NADP + Phytyl diphosphate | cytosol | - | rpod:E0E05_11930 | -
rxn35518_c: Aconitate Hydratase, Glyoxysome | Citrate ⇌ Isocitrate | cytosol | 4.2.1.3 | ppc:HMPREF9154_1543 or hyf:DTO96_101282 | -
rxn04051_c: precorrin-6Y C5,15-methyltransferase (decarboxylating) | 2 S-Adenosyl-L-methionine + Cobalt-precorrin 6B ⇌ Cobalt-precorrin 8 + 2 S-Adenosyl-homocysteine + CO2 + H+ | cytosol | 2.1.1.132 | mka:MK1037 | -
rxn34775_c: Melibiose Galactohydrolase (Glc-A) | H2O + Melibiose ⇌ Galactose + ALPHA-D-GLUCOSE | cytosol | - | ske:Sked_01910 or ppc:HMPREF9154_1443 or ard:AXF14_00895 | -
rxn29965_c: B-Galactosidase | D-Glucose + Galactose → LACT + H2O | cytosol | 3.2.1.108, 3.2.1.23 | lrs:PX52LOC_03356 or alus:STSP2_02529 or acto:C3V41_08715 | -
rxn06429_c: NADH:(quinone-acceptor) oxidoreductase | Vitamin K + NADH + H+ ⇌ Reduced Vitamin K + NAD | cytosol | 1.6.5.2 | pact:CA264_10595 or bcz:BCE33L3128 or dat:HRM2_16600 or ppc:HMPREF9154_1599 or rbar:AWN76_018435 or lam:LA2_05990 | -
rxn26310_c: Pled | 2 GTP ⇌ cdiGMP + 2 PPi + 2 H+ | cytosol | 2.7.7.65 | pcay:FRD00_28285 or mbu:Mbur_1899 or gpi:GPICK_07395 or tjr:TherJR_1765 or cpaf:C6V80_04745 or scl:sce1764 or paco:AACT_2886 or tvi:Thivi_0694 or mgm:Mmc1_2943 or wsu:WS0414 or din:Selin_2550 or pdx:Psed_6431 or mlg:CWB41_12510 or nap:C3L23_05350 | -
rxn32810_c: 3'(2'),5'-BISPHOSPHATE-NUCLEOTIDASE-RXN | Adenosine 3-5-bisphosphate + H2O → Phosphate + AMP | cytosol | 3.1.3.7 | dat:HRM2_10850 or ppc:HMPREF9154_1515 | -
rxn34789_c: glutathione-disulfide reductase | NADH + H+ + Oxidized glutathione ⇌ NAD + 2 GSH | cytosol | 1.8.1.7 | llm:llmg_2331 | -
rxn32605_c: dTDPglucose 4-epimerase | dTDPglucose ⇌ dTDP-galactose | cytosol | 5.1.3.2 | sls:SLINC_0245 or ppc:HMPREF9154_2481 or bgp:BGL_1c15090 or pot:E2E27_15480 or ssyi:EKG83_11525 or micb:MicB006_6136 | -
rxn06741_c: Udp-N-Acetyl-D-Galactosamine:D-Glucuronyl-N-Acetyl-1,3-Beta-D-Galactosaminylproteoglycan Beta-1,4-N-Acetylgalactosaminyltransferase | D-Glucuronyl-N-acetyl-1,3-beta-D-galactosaminylproteoglycan + UDP-N-acetyl-D-galactosamine ⇌ N-Acetyl-beta-D-galactosaminyl-1,4-beta-D-glucuronyl-N-acetyl-1,3- beta-D-galactosaminylproteoglycan + UDP | cytosol | 2.4.1.175 | this:HZT40_01845 | -
rxn00671_c: 2-Methyl-3-oxopropanoate:NAD+ oxidoreductase (CoA-propanoylating) | 3-Oxo-2-methylpropanoate + NAD + CoA ⇌ NADH + CO2 + Propionyl-CoA | cytosol | 1.2.1.27 | ppc:HMPREF9154_0205 | -
rxn06522_c: Monocarboxylic acid amide amidohydrolase | Monocarboxylic acid amide + H2O ⇌ Carboxylic acid + NH3 | cytosol | 3.5.1.4 | vei:Veis_0353 or mvq:MYVA_1393 or lagg:B0E33_10030 | -
rxn15882_c: ATP:N-acetyl-D-glucosamine 1-phosphotransferase | ATP + N-Acetyl-beta-D-glucosamine ⇌ 2-acetamido-2-deoxy-1-O-phosphonato-alpha-D-glucopyranose + ADP + H+ | cytosol | 2.7.1.162 | mro:MROS_1678 or pacd:EGX94_02510 | -
rxn31792_c: (S)-2-Aceto-2-hydroxybutanoate pyruvate-lyase (carboxylating) | 2-Oxobutyrate + 2-Hydroxyethyl-ThPP ⇌ 2-Aceto-2-hydroxybutanoate + TPP | cytosol | 2.2.1.6 | ppc:HMPREF9154_1336 or ppc:HMPREF9154_1335 | -
rxn34626_c: (S)-2-Acetolactate pyruvate-lyase (carboxylating) | 2-Hydroxyethyl-ThPP + Pyruvate ⇌ TPP + (2S)-2-hydroxy-2-methyl-3-oxobutanoate | cytosol | 2.2.1.6 | ppc:HMPREF9154_1336 or ppc:HMPREF9154_1335 | -
rxn33391_c: 2-Acetolactate pyruvate-lyase (carboxylating) | Pyruvate + 2-Hydroxyethyl-ThPP ⇌ TPP + ALCTT | cytosol | 2.2.1.6 | ppc:HMPREF9154_1336 or ppc:HMPREF9154_1335 | -
rxn11663_c: 4-(phosphonooxy)threonine:NAD oxidoreductase | NAD + 4-(Phosphonooxy)-threonine → NADH + CO2 + 3-Amino-2-oxopropyl phosphate | cytosol | 1.1.1.262 | rhj:HZY79_12550 | -
rxn02875_c: N-Acetylmuramoyl-Ala amidohydrolase | N-Acetylmuramoyl-Ala + H2O ⇌ N-Acetyl-D-muramoate + L-Alanine | cytosol | 3.5.1.28 | grc:GI584_08800 or pagh:NIES204_16180 or bfd:NCTC4823_02015 or bfd:NCTC4823_03771 or dpm:FNV33_04275 or pbo:PACID_31680 or fpla:A4U99_03990 or cbol:CGC65_22710 or bko:CKF48_14620 or acy:Anacy_3734 or micg:GJV80_20440 | -
protein_rxn: Protein biosynthesis | 0.5 L-Alanine + 0.25 L-Arginine + 0.5 L-Asparagine + 0.5 L-Aspartate + 0.05 L-Cysteine + 0.25 L-Glutamine + 0.5 L-Glutamate + 0.5 Glycine + 0.05 L-Histidine + 0.5 L-Isoleucine + 0.5 L-Leucine + 0.5 L-Lysine + 0.25 L-Methionine + 0.5 L-Phenylalanine + 0.25 L-Proline + 0.5 L-Serine + 0.5 L-Threonine + 0.05 L-Tryptophan + 0.25 L-Tyrosine + 0.5 L-Valine + H2O + 20 ATP → Protein biosynthesis + 20 ADP + 20 Phosphate | cytosol | - | - | -
biomass_GmNeg: Biomass Reaction | 0.4 Protein biosynthesis + 0.15 RNA transcription + 0.05 DNA replication + 0.05 Lipid + 0.2 Cofactor Pool + 20 H2O + 20 ATP → Biomass + 20 ADP + 20 Phosphate | cytosol | - | - | -
rxn35454_c: (FeFe)-hydrogenase | 2 H+ + 2 Reducedferredoxin ⇌ H2 + 2 Oxidizedferredoxin | cytosol | 1.12.7.2, 1.12.99.- | bih:BIP78_0246 or thg:TCELL_1277 or vai:BU251_04515 | -
rxn31312_c: 2-oxoglutarate synthase | CO2 + H+ + Succinyl-CoA + Reducedferredoxin ⇌ CoA + 2-Oxoglutarate + Oxidizedferredoxin | cytosol | 1.2.7.3 | ppc:HMPREF9154_2383 or ppc:HMPREF9154_2382 | -
rxn31548_c: E 4 Hydroxy 3 Methylbut 2 En 1 Yl Diphosphate Oxidized Ferredoxin Oxidoreductase Hydrating | 10 H+ + 5 2-C-methyl-D-erythritol2-4-cyclodiphosphate + 2 Reducedferredoxin ⇌ 5 H2O + 5 1-Hydroxy-2-methyl-2-butenyl 4-diphosphate + 2 Oxidizedferredoxin | cytosol | - | - | -
rxn41598_c | 12 Reduced-ferredoxins + 40 H2O + 40 ATP + N2 ⇌ 12 Oxidized-ferredoxins + 40 ADP + 40 Phosphate + 2 NH3 + 26 H+ + 3 H2 | cytosol | 1.18.6.2 | - | -
rxn31394_c: Udp Glucose Nad 6 Oxidoreductase | H2O + NAD + UDP-glucose → NADH + 4 H+ + UDPglucuronate | cytosol | - | ppc:HMPREF9154_0198 or sls:SLINC_0244 or ppc:HMPREF9154_2721 or ane:AN27039_3018 | -
rxn07241_c: Alpha-D-Glucuronate:N-Acetyl-Beta-D-Galactosaminyl-(1->4)-Beta-D-Glucuronosyl-Proteoglycan 3-Beta-Glucuronosyltransferase | N-Acetyl-beta-D-galactosaminyl-(1->4)-beta-D- glucuronosylproteoglycan + UDPglucuronate ⇌ beta-D-Glucuronosyl-(1->3)-N-acetyl-beta-D-galactosaminyl-(1->4)- beta-D-glucuronosylproteoglycan + UDP | cytosol | 2.4.1.226 | this:HZT40_01845 | -
rxn01684_c: Purine-Nucleoside:Phosphate Ribosyltransferase | Purine + Ribose 1-phosphate → Nebularine + Phosphate | cytosol | 2.4.2.1 | ppc:HMPREF9154_1142 | -
rxn14173_c: Nitrite:(acceptor) oxidoreductase | Nitrite + 2 Cytochrome c3+ + H2O ⇌ 2 Cytochrome c2+ + Nitrate + 3 H+ | cytosol | 1.7.99.4 | ppc:HMPREF9154_0790 or ppc:HMPREF9154_0788 or ppc:HMPREF9154_0787 or mtuc:J113_12080 | -
rxn03372_c: ATP:adenylylsulfate 3'-phosphotransferase | Adenylylselenate + ATP ⇌ 3'-Phosphoadenylylselenate + ADP + H+ | cytosol | 2.7.1.25 | rop:ROP_09870 or nde:NIDE0411 or bju:BJ6T_83700 or pla:Plav_3064 or rpd:RPD_1153 | -
rxn32425_c: Cyanoglycoside glucohydrolase | Cyanoglycoside + H2O ⇌ Cyanohydrin + D-Glucose | cytosol | 3.2.1.21 | frn:F1C15_12295 or prv:G7070_11560 or now:GBF35_11770 or noa:BKM31_32915 | -
rxn16221_c: CTP:tRNA cytidylyltransferase | tRNA with a 3' cytidine + CTP ⇌ tRNA with a 3' CC + PPi + H+ | cytosol | 2.7.7.72 | gfo:GFO_2283 | -
rxn16223_c: ATP:tRNA adenylyltransferase | tRNA with a 3' CC + ATP ⇌ tRNA with a 3' CCA end + PPi + H+ | cytosol | 2.7.7.72 | gfo:GFO_2283 | -
rxn37889_c: 1.3.1.10-RXN | Acyl-[acyl-carrier protein] + NADP ⇌ trans-2,3-Dehydroacyl-[acyl-carrier protein] + NADPH + H+ | cytosol | 1.3.1.10, 1.3.1.104, 1.3.1.39 | aab:A4R43_12615 | -
rxn03378_c: Se-Adenosylselenohomocysteine hydrolase | Se-Adenosylselenohomocysteine + H2O ⇌ Selenohomocysteine + Adenosine | cytosol | 3.3.1.1 | ppc:HMPREF9154_0965 or soo:FBF35_00355 | -
rxn03282_c: rxn03282 | 5beta-Cholestane-3alpha,7alpha,26-triol + NAD ⇌ 3alpha,7alpha-Dihydroxy-5beta-cholestan-26-al + NADH + H+ | cytosol | 1.1.1.1 | bll:BLJ_0603 or blf:BLIF_0541 or ene:ENT_01630 or dtu:Dtur_0334 | -
rxn38078_c: Dihydrolipoamide Dehydrogenase | Dihydrolipoamide + NAD ⇌ NADH + H+ + Lipoamide | cytosol | 1.8.1.4 | ppc:HMPREF9154_1580 or tpe:Tpen_1824 or lwi:UE46_11885 or ppc:HMPREF9154_2102 or ppc:HMPREF9154_0645 | -
rxn38276_c: PYRUVATEDECARB-RXN | Lipoamide + Pyruvate + H+ → S-Acetyldihydrolipoamide + CO2 | cytosol | 1.2.4.1 | ppc:HMPREF9154_1491 or ppc:HMPREF9154_0327 or ppc:HMPREF9154_0326 | -
rxn30541_c: 3-Methyl-2-Oxobutanoate:Lipoamide Oxidoreductase(Decarboxylating And Acceptor-2-Methylpropanoylating) | H+ + 3-Methyl-2-oxobutanoate + Lipoamide → S-(2-Methylpropionyl)-dihydrolipoamide + CO2 | cytosol | 1.2.4.4 | stq:Spith_2022 or ppc:HMPREF9154_0646 | -
rxn31250_c: 2-oxoisovalerate dehydrogenase, putative / 3-methyl-2-oxobutanoate dehydrogenase, putative / branched-chain alpha-keto acid dehydrogenase E1 alpha subunit, putative | 2-Oxo-3-methylvalerate + H+ + Lipoamide ⇌ S-(2-Methylbutanoyl)-dihydrolipoamide + CO2 | cytosol | 1.2.4.4 | stq:Spith_2022 or ppc:HMPREF9154_0646 | -
rxn31528_c: Protein N6 Octanoyl Lysine Sulfur Sulfurtransferase | 2 S + Protein N6-(octanoyl)lysine + S-Adenosyl-L-methionine ⇌ L-Methionine + H+ + 5'-Deoxyadenosine + Protein N6-(lipoyl)lysine | cytosol | - | ppc:HMPREF9154_1239 | -
rxn14132_c: [enzyme]-S-sulfanylcysteine:tRNA-uridine sulfurtransferase(ATP-hydrolysing) | tRNA uridine + C15812 + ATP ⇌ tRNA containing s2U + C15811 + PPi + AMP | cytosol | 2.8.1.4 | ppc:HMPREF9154_1702 | -
rxn28381_c: Histidinol dehydrogenase | H2O + 2 NAD + L-Histidinol ⇌ 2 NADH + 3 H+ + L-Histidine | cytosol | 1.1.1.23 | ppc:HMPREF9154_1665 | -
rxn02132_c: 7,8-Dihydrobiopterin:NADP+ oxidoreductase | 7,8-Dihydrobiopterin + NADP ⇌ Sepiapterin + NADPH + H+ | cytosol | 1.1.1.153 | hoh:Hoch_4302 | -
rxn15544_c: R05659 | 2-Inosose → D-2,3-Diketo 4-deoxy-epi-inositol + H2O | cytosol | - | tez:BKM78_09470 or ppc:HMPREF9154_0127 or gym:GYMC10_3675 or tsv:DSM104635_00353 | -
rxn34708_c: biotin carboxylase | ATP + H2CO3 + Holo-[carboxylase] ⇌ Carboxybiotin-carboxyl-carrier protein + ADP + Phosphate + H+ | cytosol | 6.3.4.14 | ppc:HMPREF9154_0932 | -
rxn03264_c: Atp:L-Selenomethione S-Adenosyltransferase | H2O + ATP + Selenomethionine ⇌ Se-Adenosylselenomethionine + Phosphate + PPi + H+ | cytosol | 2.5.1.6 | ppc:HMPREF9154_1618 | -
rxn33241_c: O3-Acetyl-L-serine acetate-lyase (adding hydrogen sulfide) | H2S2O3 + O-Acetyl-L-serine + trdrd ⇌ Acetate + H+ + Sulfite + L-Cysteine + trdox | cytosol | 2.5.1.47, 2.5.1.49 | ppc:HMPREF9154_2131 | -
rxn16317_c: acetate:[acyl-carrier-protein] ligase (AMP-forming) | ATP + Acetate + ACP ⇌ PPi + AMP + H+ + Acetyl-ACP | cytosol | 6.2.1.35 | - | -
rxn31408_c: Hydrogen Sulfide Nadp Oxidoreductase | 3 H2O + NADP + H2S ⇌ NADPH + 5 H+ + Sulfite | cytosol | - | - | -
rxn32907_c: O-Succinylhomoserine (Thiol)-Lyase | L-Cysteine + O-Succinyl-L-homoserine → Cystathionine + Succinate + H+ | cytosol | 2.5.1.48 | tes:BW730_11745 | -
rxn09180_c: protoporphyrinogen oxidase (anaerobic) | 3 Fumarate + ProtoporphyrinogenIX ⇌ 3 Succinate + Protoporphyrin | cytosol | 1.3.3.4 | - | -
rxn15529_c: Acyl-CoA:methylmalonyl-CoA C-acyltransferase (decarboxylating, oxoacyl- and enoyl-reducing) | NADPH + 4 H+ + L-methylmalonyl-CoA + Acyl-CoA ⇌ Multi-methyl-branched acyl-CoA + H2O + NADP + CoA + CO2 | cytosol | 2.3.1.111 | maf:MAF_11990 | -
rxn33497_c: Fructokinase | ATP + D-Fructose ⇌ ADP + H+ + D-fructose-6-phosphate | cytosol | 2.7.1.1, 2.7.1.4 | ppc:HMPREF9154_1760 | -
rxn02030_c: Acetaldehyde oxime hydro-lyase | Aldoxime ⇌ R-CN + H2O | cytosol | 4.99.1.5 | noh:G5V57_16060 | -
rxn16485_c: UDP-glucose:ditrans,octacis-undecaprenyl-phosphate glucose phosphotransferase | (2Z,6Z,10Z,14Z,18Z,22Z,26Z,30Z,34E,38E)-3,7,11,15,19,23,27,31,35,39,43-undecamethyltetratetraconta-2,6,10,14,18,22,26,30,34,38,42-undecaen-1-yl phosphate + UDP-glucose ⇌ alpha-D-Glucopyranosyl-diphospho-ditrans,octacis-undecaprenol + UMP | cytosol | 2.7.8.31 | saci:Sinac_5390 | -
rxn31476_c: R05617_c | 14 Farnesylfarnesylgeraniol + 37 1-4-Dihydroxy-2-naphthoate ⇌ 27 CO2 + 14 PPi + 135 H+ + 47 2dmmq7 | cytosol | - | ppc:HMPREF9154_2424 | -
rxn15078_c: 6-Phospho-Beta-D-Glucosyl-(1->4)-D-Glucose 6-Phosphoglucohydrolase | cellobiose 6-phoshate + H2O ⇌ beta-D-Glucose + beta-D-Glucose 6-phosphate | cytosol | 3.2.1.86 | ppc:HMPREF9154_2149 | -
rxn15875_c: acetyl-CoA:phosphinothricin N-acetyltransferase | L-2-Amino-4-(hydroxymethylphosphinyl)butanoate + Acetyl-CoA ⇌ N-Acetylphinothricin + CoA + H+ | cytosol | 2.3.1.183 | pmob:HG718_07830 | -
rxn16520_c: UDP-N-acetyl-D-glucosamine:protein-O-beta-N-acetyl-D-glucosaminyl transferase | [Protein]-L-serine + UDP-N-acetylglucosamine ⇌ [Protein]-3-O-(N-acetyl-D-glucosaminyl)-L-serine + UDP | cytosol | 2.4.1.255 | dwd:DSCW_11520 | -
rxn35355_c: Glucose 6-Phosphate Dehydrogenase (G6P-A) | NADP + 6-O-phosphonato-alpha-D-glucopyranose ⇌ NADPH + H+ + 6-phospho-D-glucono-1-5-lactone | cytosol | 1.1.1.49 | ppc:HMPREF9154_1077 | -
rxn06485_c: tRNA-guanine:queuine tRNA-ribosyltransferase | Base Q + tRNA guanine ⇌ tRNA queuine + Guanine | cytosol | 2.4.2.29 | ppc:HMPREF9154_1727 | -
rxn05763_c: Dinucleotide nucleotidohydrolase | Dinucleotide + H2O ⇌ 2 Mononucleotide + 2 H+ | cytosol | 3.6.1.9 | nah:F5544_28270 | -
rxn08202_c: CDP-Diacylglycerol pyrophostatase (n-C16:0) | CDP-1,2-dihexadecanoylglycerol + H2O ⇌ 1,2-dihexadecanoyl-sn-glycerol 3-phosphate + CMP + H+ | cytosol | 3.6.1.26 | - | -
rxn09147_c: Phospholipase A2 (phosphatidate, n-C16:0) (periplasm) | H2O + 1,2-dihexadecanoyl-sn-glycerol 3-phosphate ⇌ H+ + Palmitate + 1-hexadecanoyl-sn-glycerol 3-phosphate | cytosol | 3.1.1.4 | - | -
rxn10202_c: Glycerol-3-Phosphate: Acyl-Coa Acyltransferase (16:0) | H+ + Glycerol-3-phosphate + Palmitoyl-CoA ⇌ 1-hexadecanoyl-sn-glycerol 3-phosphate + CoA | cytosol | 2.3.1.15 | - | -
rxn34879_c: diacylglycerol kinase (n-C16:0) | ATP + 1,2-Diacyl-sn-glycerol dihexadecanoyl ⇌ ADP + 1,2-dihexadecanoyl-sn-glycerol 3-phosphate | cytosol | 2.7.1.107 | - | -
rxn10281_c: myristoyl-UDP-glucosyltransferase (monoglucosyl) | 1,2-Diacyl-sn-glycerol ditetradecanoyl + UDP-glucose ⇌ UDP + Monoglucosyl-1,2 dimyristoylglycerol | cytosol | - | - | -
rxn10272_c: myristoyl-UDP-glucosyltransferase (diglucosyl) | Monoglucosyl-1,2 dimyristoylglycerol + UDP-glucose ⇌ Diglucosyl-1,2 dimyristoylglycerol + UDP | cytosol | - | - | -
lipid_rxn: Lipid composition | 0.005 Phosphatidylglycerophosphate ditetradecanoyl + 0.005 Phosphatidylglycerophosphate dihexadecanoyl + 0.005 Phosphatidylglycerol dioctadecanoyl + 0.005 Diglucosyl-1,2 dipalmitoylglycerol + 0.005 Diglucosyl-1,2 dimyristoylglycerol + 0.005 Monoglucosyl-1,2 dipalmitoylglycerol + 0.005 Monoglucosyl-1,2 dimyristoylglycerol → Lipid | cytosol | - | - | -
rxn11258_c: para-aminobenzoate synthetase component II | L-Glutamine + Chorismate → Pyruvate + L-Glutamate + H+ + ABEE | cytosol | - | - | -
cofactor_rxn: Cofactor Pool | 0.005 Mn2+ + 0.005 Na+ + 0.005 K+ + 0.005 BIOT + 0.005 PAN + 0.005 Pyridoxol + 0.005 Folate + 0.005 Nicotinamide + 0.005 ABEE + 0.005 Riboflavin + 0.005 Thiamin + 0.005 Co2+ + 0.005 Mg + 0.005 Ca2+ + 0.005 Fe2+ + 0.005 Cl- + 0.005 Acetyl-CoA + 0.0005 CoA + 0.0005 FAD + 0.005 NAD + 0.005 NADH + 0.005 NADP + 0.005 NADPH + 0.005 ATP + 0.005 ADP + 0.5 Phosphate + 0.005 PPi + 0.005 GTP + 0.005 GDP → Cofactor Pool | cytosol | - | - | -
rxn10104_c: Fatty acid oxidation (n-C16:0) | 7 NADH + PPi + AMP + 8 Acetyl-CoA + 8 H+ + 7 FADH2 → 7 H2O + ATP + 7 NAD + 8 CoA + 7 FAD + Palmitate | cytosol | - | - | -
rxn10280_c: palmitoyl-UDP-glucosyltransferase (monoglucosyl) | 1,2-Diacyl-sn-glycerol dihexadecanoyl + UDP-glucose ⇌ UDP + Monoglucosyl-1,2 dipalmitoylglycerol | cytosol | - | - | -
rxn10271_c: palmitoyl-UDP-glucosyltransferase (diglucosyl) | Monoglucosyl-1,2 dipalmitoylglycerol + UDP-glucose ⇌ Diglucosyl-1,2 dipalmitoylglycerol + UDP | cytosol | - | - | -
rxn18910_c: Sodium Pump | 3 Na+ [extracellular] + H2O [extracellular] + ATP [cytosol] + 2 K+ [extracellular] ⇌ ADP [cytosol] + Phosphate [cytosol] + H+ [cytosol] + 2 K+ [cytosol] + 3 Na+ [cytosol] | several | 3.6.3.9, 7.2.2.l | - | -
rxn08200_c: CDP-Diacylglycerol pyrophostatase (n-C14:0) | CDP-1,2-ditetradecanoylglycerol + H2O ⇌ CMP + H+ + 1,2-ditetradecanoyl-sn-glycerol 3-phosphate | cytosol | 3.6.1.26 | - | -
rxn08084_c: 1-tetradecanoyl-sn-glycerol 3-phosphate O-acyltransferase (n-C14:0) | 1-tetradecanoyl-sn-glycerol 3-phosphate + H+ + Myristoyl-ACP ⇌ 1,2-ditetradecanoyl-sn-glycerol 3-phosphate + ACP | cytosol | 2.3.1.51 | - | -
rxn08547_c: glycerol-3-phosphate acyltransferase (C14:0) | Glycerol-3-phosphate + Myristoyl-ACP ⇌ ACP + 1-tetradecanoyl-sn-glycerol 3-phosphate | cytosol | 2.3.1.15 | - | -
rxn08295_c: diacylglycerol kinase (n-C14:0) | ATP + 1,2-Diacyl-sn-glycerol ditetradecanoyl ⇌ ADP + 1,2-ditetradecanoyl-sn-glycerol 3-phosphate | cytosol | 2.7.1.107 | - | -
dna_rxn: DNA replication | dATP + 0.5 dCTP + TTP + 0.5 dGTP + 4 ATP + H2O → DNA replication + 4 ADP + 4 Phosphate + PPi | cytosol | - | - | -
rna_rxn: RNA transcription | 0.5 CTP + 0.5 UTP + 2 ATP + 0.5 GTP + H2O → RNA transcription + 2 ADP + 2 Phosphate + PPi | cytosol | - | - | -
rxn10029_c: B-Ketoacyl Synthetase (Octadecanoate) | 16 NADPH + Acetyl-CoA + 23 H+ + 8 Malonyl-CoA → 7 H2O + 16 NADP + 9 CoA + 8 CO2 + ocdca | cytosol | - | - | -
rxn09149_c: Phospholipase A2 (phosphatidate, n-C18:0) (periplasm) | 1,2-dioctadecanoyl-sn-glycerol 3-phosphate + H2O ⇌ ocdca + 1-octadecanoyl-sn-glycerol 3-phosphate + 2 H+ | cytosol | 3.1.1.4 | - | -
rxn08801_c: Lysophospholipase L1 (2-acylglycerophosphotidate, n-C18:0) (periplasm) | H2O + 1-octadecanoyl-sn-glycerol 3-phosphate ⇌ H+ + Glycerol-3-phosphate + ocdca | cytosol | 3.1.1.5 | - | -
rxn09111_c: Phosphatidylglycerol synthase (n-C16:0) | Glycerol-3-phosphate + CDP-1,2-dihexadecanoylglycerol ⇌ CMP + Phosphatidylglycerophosphate dihexadecanoyl | cytosol | 2.7.8.5 | - | -
rxn09109_c: Phosphatidylglycerol synthase (n-C14:0) | CDP-1,2-ditetradecanoylglycerol + Glycerol-3-phosphate ⇌ CMP + Phosphatidylglycerophosphate ditetradecanoyl | cytosol | 2.7.8.5 | - | -
rxn08231_c: cardiolipin synthase (periplasmic, n-C18:0) | 2 Phosphatidylglycerol dioctadecanoyl ⇌ cardiolipin tetraoctadecanoyl + Glycerol | cytosol | - | - | -
rxn08224_c: cardiolipin hydrolase (periplasm, n-C18:0) | cardiolipin tetraoctadecanoyl + H2O ⇌ 1,2-dioctadecanoyl-sn-glycerol 3-phosphate + Phosphatidylglycerol dioctadecanoyl | cytosol | - | - | -

Genes: dtm:BJL86_1899, ppc:HMPREF9154_1809, ppc:HMPREF9154_2720, mio:AOA12_07445, ppc:HMPREF9154_0554, rpod:E0E05_11930, ppc:HMPREF9154_1543, hyf:DTO96_101282, mka:MK1037, ske:Sked_01910, ppc:HMPREF9154_1443, ard:AXF14_00895, pact:CA264_10595, bcz:BCE33L3128, dat:HRM2_16600, ppc:HMPREF9154_1599, rbar:AWN76_018435, lam:LA2_05990, pcay:FRD00_28285, mbu:Mbur_1899, gpi:GPICK_07395, tjr:TherJR_1765, cpaf:C6V80_04745, scl:sce1764, paco:AACT_2886, tvi:Thivi_0694, mgm:Mmc1_2943, wsu:WS0414, din:Selin_2550, pdx:Psed_6431, mlg:CWB41_12510, nap:C3L23_05350, dat:HRM2_10850, ppc:HMPREF9154_1515, llm:llmg_2331, sls:SLINC_0245, ppc:HMPREF9154_2481, bgp:BGL_1c15090, pot:E2E27_15480, ssyi:EKG83_11525, micb:MicB006_6136, this:HZT40_01845, ppc:HMPREF9154_0205, vei:Veis_0353, mvq:MYVA_1393, lagg:B0E33_10030, mro:MROS_1678, pacd:EGX94_02510, ppc:HMPREF9154_1336, ppc:HMPREF9154_1335, rhj:HZY79_12550, grc:GI584_08800, pagh:NIES204_16180, bfd:NCTC4823_02015, bfd:NCTC4823_03771, dpm:FNV33_04275, pbo:PACID_31680, fpla:A4U99_03990, cbol:CGC65_22710, bko:CKF48_14620, acy:Anacy_3734, micg:GJV80_20440, bih:BIP78_0246, thg:TCELL_1277, vai:BU251_04515, ppc:HMPREF9154_2383, ppc:HMPREF9154_2382, ppc:HMPREF9154_0198, sls:SLINC_0244, ppc:HMPREF9154_2721, ane:AN27039_3018, ppc:HMPREF9154_1142, ppc:HMPREF9154_0790, ppc:HMPREF9154_0788, ppc:HMPREF9154_0787, mtuc:J113_12080, rop:ROP_09870, nde:NIDE0411, bju:BJ6T_83700, pla:Plav_3064, rpd:RPD_1153, frn:F1C15_12295, prv:G7070_11560, now:GBF35_11770, noa:BKM31_32915, gfo:GFO_2283, aab:A4R43_12615, ppc:HMPREF9154_0965, soo:FBF35_00355, bll:BLJ_0603, blf:BLIF_0541, ene:ENT_01630, dtu:Dtur_0334, ppc:HMPREF9154_1491, ppc:HMPREF9154_0327, ppc:HMPREF9154_0326, ppc:HMPREF9154_1580, tpe:Tpen_1824, lwi:UE46_11885, ppc:HMPREF9154_2102, ppc:HMPREF9154_0645, ppc:HMPREF9154_1239, ppc:HMPREF9154_1702, ppc:HMPREF9154_1665, hoh:Hoch_4302, tez:BKM78_09470, ppc:HMPREF9154_0127, gym:GYMC10_3675, tsv:DSM104635_00353, ppc:HMPREF9154_0932, ppc:HMPREF9154_1618, ppc:HMPREF9154_2131, stq:Spith_2022, ppc:HMPREF9154_0646, tes:BW730_11745, maf:MAF_11990, ppc:HMPREF9154_1760, noh:G5V57_16060, saci:Sinac_5390, ppc:HMPREF9154_2424, lrs:PX52LOC_03356, alus:STSP2_02529, acto:C3V41_08715, ppc:HMPREF9154_2149, pmob:HG718_07830, dwd:DSCW_11520, ppc:HMPREF9154_1077, ppc:HMPREF9154_1727, nah:F5544_28270